Organism: Shigella dysenteriae Sd197. Proteins placed by automatic annotation (unreviewed entries).

Sub-pathway: FAD from FMN
Step 1 of 1: FAD synthase (EC 2.7.7.2); riboflavin kinase (EC 2.7.1.26). Genes: ribF (SDY_0047, Q32K72)
  FMN + ATP + H(+) = FAD + diphosphate [RHEA:17237]
  riboflavin + ATP = FMN + ADP + H(+) [RHEA:14357]

Pathway: FAD biosynthesis (cofactor biosynthesis) in Shigella dysenteriae Sd197.
